N-acetylmuramate degradation in Christiangramia aestuarii

Class: Amino-sugar metabolism. Proteins placed by automatic annotation (unreviewed entries).

Member: N-acetylmuramic acid 6-phosphate etherase (EC 4.2.1.126). Genes: murQ (FLP08_12460, A0A7K1LS09)
  N-acetyl-D-muramate 6-phosphate + H2O = N-acetyl-D-glucosamine 6-phosphate + (R)-lactate [RHEA:26410]
